2666183.42 (emmamglass/ProbioticsAndWomensHealth): beta-Alanine metabolism
Organism: Pseudomonas juntendi
9 reactions and 25 genes.
The model file names no subsystems; reactions are grouped by the subsystem or pathway that their identifiers have in BiGG, VMH, KEGG or MetaCyc, so a group may be only a fragment of its pathway.
The model names genes by KEGG entries, such as bxe:Bxe_A0172. These are probably homologs, not this organism's own genes.

1. 3-aminopropanal:NAD+ oxidoreductase, EC 1.2.1.-, 1.2.1.19, 1.2.1.3
   3-Aminopropanal + H2O + NAD ⇌ beta-Alanine + NADH + 2 H+  (cytosol)
   Genes: bxe:Bxe_A0172 or kvq:SP68_08255 or cnc:CNE_BB1p05400 or ppw:PputW619_0213

2. 3-Aminopropanoate:2-oxoglutarate aminotransferase, EC 2.6.1.19, 2.6.1.55
   2-Oxoglutarate + beta-Alanine ⇌ 3-Oxopropanoate + L-Glutamate  (cytosol)
   Genes: ppun:PP4_16460

3. Beta-Alanine--Pyruvate Aminotransferase, EC 2.6.1.18
   L-Alanine + 3-Oxopropanoate ⇌ Pyruvate + beta-Alanine  (cytosol)
   Genes: ppg:PputGB1_0641

4. Pantoate:Beta-Alanine Ligase (Amp-Forming), EC 6.3.2.1
   ATP + beta-Alanine + Pantoate → PAN + PPi + AMP + 2 H+  (cytosol)
   Genes: ppg:PputGB1_4699

5. 3-Oxopropanoate:NAD+ oxidoreductase (decarboxylating,, EC 1.2.1.18, 1.2.1.27
   NAD + CoA + 3-Oxopropanoate ⇌ NADH + CO2 + Acetyl-CoA  (cytosol)
   Genes: ppud:DW66_0614 or ppf:Pput_4531

6. 3-Oxopropanoate:NADP+ oxidoreductase (decarboxylating,, EC 1.2.1.18
   NADP + CoA + 3-Oxopropanoate ⇌ NADPH + CO2 + Acetyl-CoA  (cytosol)
   Genes: ppud:DW66_0614 or ppf:Pput_4531

7. 3-Hydroxypropionyl-CoA hydro-lyase, EC 4.2.1.116, 4.2.1.17
   3-Hydroxypropanoyl-CoA ⇌ H2O + Acrylyl-CoA  (cytosol)
   Genes: ppu:PP_2217 or nao:Y958_07130 or tmc:LMI_2021 or ppb:PPUBIRD1_1790 or dex:HWD60_13890 or ppg:PputGB1_1676 or pput:L483_06755

8. Propanoyl-Coa:(Acceptor) 2,3-Oxidoreductase, EC 1.3.99.3
   Acrylyl-CoA + FADH2 → Propionyl-CoA + FAD  (cytosol)
   Genes: psec:CCOS191_3250 or rhq:IM25_17325 or boz:DBV39_08730 or rpb:RPB_4606 or bme:BMEII0495 or rpt:Rpal_0885 or fre:Franean1_4497 or ppg:PputGB1_2082

9. Malonyl-CoA Decarboxylase, EC 4.1.1.9
   H+ + Malonyl-CoA → CO2 + Acetyl-CoA  (cytosol)
   Genes: sme:SMa0151

Genes: psec:CCOS191_3250, rhq:IM25_17325, boz:DBV39_08730, rpb:RPB_4606, bme:BMEII0495, rpt:Rpal_0885, fre:Franean1_4497, ppg:PputGB1_2082, bxe:Bxe_A0172, kvq:SP68_08255, cnc:CNE_BB1p05400, ppw:PputW619_0213, ppu:PP_2217, nao:Y958_07130, tmc:LMI_2021, ppb:PPUBIRD1_1790, dex:HWD60_13890, ppg:PputGB1_1676, pput:L483_06755, ppun:PP4_16460, sme:SMa0151, ppg:PputGB1_4699, ppg:PputGB1_0641, ppud:DW66_0614, ppf:Pput_4531